Redox Metabolism in Janthinobacterium agaricidamnosum NBRC 102515 DSM 9628
Subsystem of EMBL GEMs Janthinobacterium agaricidamnosum NBRC 102515 DSM 9628, a genome-scale metabolic model of Janthinobacterium agaricidamnosum NBRC 102515 DSM 9628. It holds 3 reactions and 3 genes.
The model file names no subsystems; reactions are grouped by the subsystem or pathway that their identifiers have in BiGG, VMH, KEGG or MetaCyc, so a group may be only a fragment of its pathway.

1. Aldehyde dehydrogenase  formaldehyde  NAD, EC 1.2.1.46
   Formaldehyde + H2O + NAD+ → Formate + 2 H+ + NADH  (cytosol)
   Genes: WP_038496000.1 or WP_081905300.1

2. MYCTR
   NADP+ + 2 Mycothiol (reduced) ⇌ H+ + NADPH + Mycothiol (oxidized - dimer)  (cytosol)
   Genes: WP_038487517.1

3. MYCTR2
   Oxidized glutathione + 2 Mycothiol (reduced) ⇌ 2 Reduced glutathione + Mycothiol (oxidized - dimer)  (cytosol)
   Genes: WP_038487517.1